EMBL GEMs Aestuariivita atlantica 22II S11 z3: Pentose phosphate pathway
Organism: Aestuariivita atlantica 22II S11 z3
13 reactions and 11 genes.
The model file names no subsystems; reactions are grouped by the subsystem or pathway that their identifiers have in BiGG, VMH, KEGG or MetaCyc, so a group may be only a fragment of its pathway.

1. Sedoheptulose 1,7-bisphosphate D-glyceraldehyde-3-phosphate-lyase, EC 4.1.2.13
   Sedoheptulose 1,7-bisphosphate <-> Dihydroxyacetone phosphate + D-Erythrose 4-phosphate  (cytosol)
   Genes: WP_050529225.1

2. Transaldolase, EC 2.2.1.2
   Glyceraldehyde 3-phosphate + Sedoheptulose 7-phosphate <-> D-Erythrose 4-phosphate + D-Fructose 6-phosphate  (cytosol)
   Genes: WP_050529757.1

3. Transketolase, EC 2.2.1.1
   D-Erythrose 4-phosphate + D-Xylulose 5-phosphate <-> D-Fructose 6-phosphate + Glyceraldehyde 3-phosphate  (cytosol)
   Genes: WP_050529345.1

4. Transketolase, EC 2.2.1.1
   Alpha-D-Ribose 5-phosphate + D-Xylulose 5-phosphate <-> Glyceraldehyde 3-phosphate + Sedoheptulose 7-phosphate  (cytosol)
   Genes: WP_050529345.1

5. Glucose 6-phosphate dehydrogenase, EC 1.1.1.49
   D-Glucose 6-phosphate + NADP+ <-> 6-phospho-D-glucono-1,5-lactone + H+ + NADPH  (cytosol)
   Genes: WP_050531841.1

6. 6-phosphogluconolactonase, EC 3.1.1.31
   6-phospho-D-glucono-1,5-lactone + H2O -> 6-Phospho-D-gluconate + H+  (cytosol)
   Genes: WP_050531842.1

7. 6-phosphogluconate dehydratase, EC 4.2.1.12
   6-Phospho-D-gluconate -> 2-Dehydro-3-deoxy-D-gluconate 6-phosphate + H2O  (cytosol)
   Genes: WP_050529198.1

8. 2-dehydro-3-deoxy-phosphogluconate aldolase, EC 4.1.2.55
   2-Dehydro-3-deoxy-D-gluconate 6-phosphate -> Glyceraldehyde 3-phosphate + Pyruvate  (cytosol)
   Genes: WP_050529197.1

9. Phosphogluconate dehydrogenase, EC 1.1.1.44
   6-Phospho-D-gluconate + NADP+ -> CO2 + NADPH + D-Ribulose 5-phosphate  (cytosol)
   Genes: WP_050528887.1

10. Ribulose 5-phosphate 3-epimerase, EC 5.1.3.1
   D-Ribulose 5-phosphate <-> D-Xylulose 5-phosphate  (cytosol)
   Genes: WP_050532141.1

11. Ribose-5-phosphate isomerase, EC 5.3.1.6
   Alpha-D-Ribose 5-phosphate <-> D-Ribulose 5-phosphate  (cytosol)
   Genes: WP_050529310.1

12. Glucose 6 phosphate isomerase, EC 5.3.1.9
   D-Glucose 6-phosphate <-> Beta D glucose 6 phosphate  (cytosol)
   Genes: WP_050531843.1

13. Beta-D-Glucose-6-phosphate NADP+ 1-oxoreductase, EC 1.1.1.49
   NADP+ + Beta D glucose 6 phosphate -> 6-phospho-D-glucono-1,5-lactone + H+ + NADPH  (cytosol)
   Genes: WP_050531841.1

Genes: WP_050529197.1, WP_050529198.1, WP_050529225.1, WP_050531841.1, WP_050531843.1, WP_050528887.1, WP_050531842.1, WP_050532141.1, WP_050529310.1, WP_050529757.1, WP_050529345.1